A KEGG organism pathway
Organism: Halobacillus litoralis (Prokaryotes > Bacteria > Bacilli > Halobacillus)
Projected from a reference pathway through KEGG orthologs, so not all of it need apply to this organism.

Reaction sequence 1 (genes listed for only part of it):
1. L-Glutamate => 4-Aminobutanoate. Reaction R00261. No gene is listed for this step.
2. 4-Aminobutanoate <=> Succinate semialdehyde. 4-Aminobutanoate + 2-Oxoglutarate <=> Succinate semialdehyde + L-Glutamate (R01648, EC 2.6.1.19). Catalysed by 4-aminobutyrate aminotransferase: HLI_07395.
3. Succinate semialdehyde => Succinate. Succinate semialdehyde + NAD+ + H2O <=> Succinate + NADH + H+ (R00713, EC 1.2.1.16). Catalysed by succinate-semialdehyde dehydrogenase / glutarate-semialdehyde dehydrogenase: gabD (HLI_15725). Alternatively: Succinate semialdehyde + NADP+ + H2O <=> Succinate + NADPH + H+ (R00714, EC 1.2.1.16, 1.2.1.79). Catalysed by succinate-semialdehyde dehydrogenase / glutarate-semialdehyde dehydrogenase: gabD.

Reaction sequence 2 (genes listed for only part of it):
1. Acetyl-CoA <=> Acetoacetyl-CoA. 2 Acetyl-CoA <=> CoA + Acetoacetyl-CoA (R00238, EC 2.3.1.9). Catalysed by acetyl-CoA C-acetyltransferase: HLI_14280, HLI_15820.
2. Acetoacetyl-CoA + Acetyl-CoA => (S)-3-Hydroxy-3-methylglutaryl-CoA. Reaction R01978. No gene is listed for this step.
3. (S)-3-Hydroxy-3-methylglutaryl-CoA => Acetoacetate + Acetyl-CoA. (S)-3-Hydroxy-3-methylglutaryl-CoA <=> Acetyl-CoA + Acetoacetate (R01360, EC 4.1.3.4). Catalysed by hydroxymethylglutaryl-CoA lyase: HLI_01050.
4. Acetoacetate <=> (R)-3-Hydroxybutanoate. (R)-3-Hydroxybutanoate + NAD+ <=> Acetoacetate + NADH + H+ (R01361, EC 1.1.1.30). Catalysed by 3-hydroxybutyrate dehydrogenase: HLI_12310.
5. From the product of step 3: Acetoacetate => Acetone. Reaction R01366. No gene is listed for this step.

Further reactions:
- Acetoacetate <=> Acetoacetyl-CoA. Succinyl-CoA + Acetoacetate <=> Succinate + Acetoacetyl-CoA (R00410, EC 2.8.3.5). Catalysed by 3-oxoacid CoA-transferase subunit A: HLI_12300; 3-oxoacid CoA-transferase subunit B: HLI_12305.
- Succinate <=> Fumarate. Quinone + Succinate <=> Hydroquinone + Fumarate (R02164, EC 1.3.5.1). Catalysed by succinate dehydrogenase flavoprotein subunit: HLI_18210; succinate dehydrogenase iron-sulfur subunit: HLI_18215; succinate dehydrogenase cytochrome b subunit: HLI_18205.
- (R)-Malate <=> Pyruvate. (R)-Malate + NAD+ <=> Pyruvate + CO2 + NADH + H+ (R00215, EC 1.1.1.83). Catalysed by tartrate dehydrogenase/decarboxylase / D-malate dehydrogenase: HLI_15465.
- Pyruvate => (S)-2-Acetolactate. (S)-2-Acetolactate + CO2 <=> 2 Pyruvate (R00226, EC 2.2.1.6). Catalysed by acetolactate synthase I/II/III large subunit: ilvB (HLI_04620), HLI_08090, HLI_10285, HLI_20175; acetolactate synthase I/III small subunit: ilvN (HLI_04615).
- Butanoyl-CoA <=> Butanoylphosphate. Butanoyl-CoA + Orthophosphate <=> CoA + Butanoylphosphate (R01174, EC 2.3.1.19). Catalysed by phosphate butyryltransferase: HLI_19550.
- Butanoyl-CoA => Crotonoyl-CoA. Butanoyl-CoA + FAD <=> FADH2 + Crotonoyl-CoA (R01175, EC 1.3.8.1). Catalysed by butyryl-CoA dehydrogenase: HLI_14295.
- Butanoic acid <=> Butanoylphosphate. ATP + Butanoic acid <=> ADP + Butanoylphosphate (R01688, EC 2.7.2.7). Catalysed by butyrate kinase: HLI_19560.
- Crotonoyl-CoA <=> (S)-3-Hydroxybutanoyl-CoA. (S)-3-Hydroxybutanoyl-CoA <=> Crotonoyl-CoA + H2O (R03026, EC 4.2.1.150). Catalysed by short-chain-enoyl-CoA hydratase: HLI_01045.
- (S)-3-Hydroxybutanoyl-CoA <=> Acetoacetyl-CoA. (S)-3-Hydroxybutanoyl-CoA + NAD+ <=> Acetoacetyl-CoA + NADH + H+ (R01975, EC 1.1.1.35). Catalysed by 3-hydroxyacyl-CoA dehydrogenase: HLI_17155.
- (S)-3-Hydroxybutanoyl-CoA <=> Acetoacetyl-CoA. (S)-3-Hydroxybutanoyl-CoA + NADP+ <=> Acetoacetyl-CoA + NADPH + H+ (R01976, EC 1.1.1.157). Catalysed by 3-hydroxybutyryl-CoA dehydrogenase: HLI_06965, HLI_14285.
- (R)-3-Hydroxybutanoyl-CoA <=> Crotonoyl-CoA. (R)-3-Hydroxybutanoyl-CoA <=> Crotonoyl-CoA + H2O (R03027, EC 4.2.1.55). Catalysed by 3-hydroxybutyryl-CoA dehydratase: HLI_17990, HLI_20485.

The pathway described above: Butanoate metabolism - Halobacillus litoralis
KEGG pathway hli00650
Class: Metabolism > Carbohydrate metabolism
